Pathway: Porphyrin metabolism - Ceratosolen solmsi marchali (fig wasp)
KEGG pathway csol00860
Organism: Ceratosolen solmsi marchali (fig wasp) (Eukaryotes > Animals > Insects > Hymenoptera)
The steps and any description are KEGG's general ones. This genome's genes are matched to them by orthology.
Class: Metabolism > Metabolism of cofactors and vitamins

Porphyrins are a group of chemical compounds with the backbone ring structure consisting of four linked pyrrole units. Metal complexes of porphyrins, as well as those of corrinoids with the one-carbon shorter ring structure, play important biological roles. They include iron-containing heme, magnesium-containing chlorophyll, nickel-containing coenzyme F430 and cobalt-containing cobamide (such as vitamin B12 coenzyme) as shown in this map.

## Heme biosynthesis, plants and bacteria, glutamate => heme (module M00121, partly present)
1. L-Glutamate => L-Glutamyl-tRNA(Glu). tRNA(Glu) + L-Glutamate + ATP <=> L-Glutamyl-tRNA(Glu) + Diphosphate + AMP (R05578, EC 6.1.1.17). Catalysed by glutamyl-tRNA synthetase: GluRS-m (105365202); bifunctional glutamyl/prolyl-tRNA synthetase: GluProRS (105362819).
2. L-Glutamyl-tRNA(Glu) => (S)-4-Amino-5-oxopentanoate. Reaction R04109. No gene is listed for this step.
3. (S)-4-Amino-5-oxopentanoate => 5-Aminolevulinate. Reaction R02272. No gene is listed for this step.
4. 5-Aminolevulinate => Porphobilinogen. Reaction R00036. No gene is listed for this step.
5. Porphobilinogen => Hydroxymethylbilane. 4 Porphobilinogen + H2O <=> Hydroxymethylbilane + 4 Ammonia (R00084, EC 2.5.1.61). Catalysed by hydroxymethylbilane synthase: l(3)02640 (105367528).
6. Hydroxymethylbilane => Uroporphyrinogen III. Hydroxymethylbilane <=> Uroporphyrinogen III + H2O (R03165, EC 4.2.1.75). Catalysed by uroporphyrinogen-III synthase: Uros1 (105366056).
7. Uroporphyrinogen III => Coproporphyrinogen III. Uroporphyrinogen III <=> Coproporphyrinogen III + 4 CO2 (R03197, EC 4.1.1.37). Catalysed by uroporphyrinogen decarboxylase: Urod (105363096).
8. Coproporphyrinogen III => Protoporphyrinogen IX. Coproporphyrinogen III + Oxygen <=> Protoporphyrinogen IX + 2 CO2 + 2 H2O (R03220, EC 1.3.3.3). Catalysed by coproporphyrinogen III oxidase: Coprox (105367835).
9. Protoporphyrinogen IX => Protoporphyrin. Protoporphyrinogen IX + 3 Oxygen <=> Protoporphyrin + 3 Hydrogen peroxide (R03222, EC 1.3.3.4). Catalysed by protoporphyrinogen/coproporphyrinogen III oxidase: Ppox (105368209).
10. Protoporphyrin => Heme. Protoporphyrin + Fe2+ <=> Heme + 2 H+ (R00310, EC 4.98.1.1). Catalysed by protoporphyrin/coproporphyrin ferrochelatase: FeCH (105367850).

## Heme biosynthesis, bacteria, glutamyl-tRNA => coproporphyrin III => heme (module M00926, partly present)
1. L-Glutamyl-tRNA(Glu) => (S)-4-Amino-5-oxopentanoate. Reaction R04109. No gene is listed for this step.
2. (S)-4-Amino-5-oxopentanoate => 5-Aminolevulinate. Reaction R02272. No gene is listed for this step.
3. 5-Aminolevulinate => Porphobilinogen. Reaction R00036. No gene is listed for this step.
4. Porphobilinogen => Hydroxymethylbilane. Reaction R00084 (l(3)02640), as in step 5 of module M00121.
5. Hydroxymethylbilane => Uroporphyrinogen III. Reaction R03165 (Uros1), as in step 6 of module M00121.
6. Uroporphyrinogen III => Coproporphyrinogen III. Reaction R03197 (Urod), as in step 7 of module M00121.
7. Coproporphyrinogen III => Coproporphyrin III. Coproporphyrinogen III + 3 Oxygen <=> Coproporphyrin III + 3 Hydrogen peroxide (R04178, EC 1.3.3.15). Catalysed by protoporphyrinogen/coproporphyrinogen III oxidase: Ppox.
8. Coproporphyrin III => Fe-coproporphyrin III. Fe-coproporphyrin III + 2 H+ <=> Coproporphyrin III + Fe2+ (R11329, EC 4.99.1.9). Catalysed by protoporphyrin/coproporphyrin ferrochelatase: FeCH.
9. Fe-coproporphyrin III => Heme. Reaction R11522. No gene is listed for this step.

## Further reactions
- Cob(II)yrinate a,c diamide => Adenosyl cobyrinate a,c diamide. 2 ATP + 2 Cob(II)yrinate a,c diamide + [Reduced NADPH---hemoprotein reductase] <=> 2 Triphosphate + 2 Adenosyl cobyrinate a,c diamide + [Oxidized NADPH---hemoprotein reductase] (R12184, EC 2.5.1.17). Catalysed by cob(I)alamin adenosyltransferase: 105368999.
- Glycine => 5-Aminolevulinate. Succinyl-CoA + Glycine <=> 5-Aminolevulinate + CoA + CO2 (R00830, EC 2.3.1.37). Catalysed by 5-aminolevulinate synthase: Alas (105359896).
- Cob(I)yrinate a,c diamide => Adenosyl cobyrinate a,c diamide. Cob(I)yrinate a,c diamide + ATP <=> Adenosyl cobyrinate a,c diamide + Triphosphate (R05220, EC 2.5.1.17). Catalysed by cob(I)alamin adenosyltransferase: 105368999.
- Uroporphyrinogen I => Coproporphyrinogen I. Uroporphyrinogen I <=> Coproporphyrinogen I + 4 CO2 (R04972, EC 4.1.1.37). Catalysed by uroporphyrinogen decarboxylase: Urod.
- Heme <=> Biliverdin + Fe2+. Heme + 3 [Reduced NADPH---hemoprotein reductase] + 3 Oxygen <=> Biliverdin + CO + Fe2+ + 3 [Oxidized NADPH---hemoprotein reductase] + 3 H2O (R00311, EC 1.14.14.18). Catalysed by heme oxygenase 2: Ho (105363178).
- Fe2+ => Fe3+. Oxygen + 4 Fe2+ + 4 H+ <=> 4 Fe3+ + 2 H2O (R00078, EC 1.16.3.1). Catalysed by ferritin heavy chain: 105361464; frataxin: fh (105361159).
- Biliverdin => Bilirubin. Bilirubin + NAD+ <=> Biliverdin + NADH + H+ (R02391, EC 1.3.1.24). Catalysed by biliverdin reductase / flavin reductase: 105360908.
- Bilirubin => Bilirubin beta-diglucuronide. 2 UDP-glucuronate + Bilirubin <=> 2 UDP + Bilirubin beta-diglucuronide (R02389, EC 2.4.1.17). Catalysed by glucuronosyltransferase: 105364075, 105360477, 105363514, 105362519.
- Bilirubin beta-diglucuronide => D-Urobilinogen. Bilirubin beta-diglucuronide + 2 H2O + 3 Reduced acceptor <=> D-Urobilinogen + 2 D-Glucuronate + 3 Acceptor (R04979, EC 3.2.1.31). Catalysed by beta-glucuronidase: 105359089, 105368938, 105368939.
- Biliverdin => Bilirubin. Bilirubin + NADP+ <=> Biliverdin + NADPH + H+ (R02393, EC 1.3.1.24). Catalysed by biliverdin reductase / flavin reductase: 105360908.
- Heme => Cytochrome c. Cytochrome c <=> Apocytochrome c + Heme (R02480, EC 4.4.1.17). Catalysed by cytochrome c heme-lyase: Cchl (105363769).
- Heme => Heme O. Heme + H2O + trans,trans-Farnesyl diphosphate <=> Heme O + Diphosphate (R07411, EC 2.5.1.141). Catalysed by heme o synthase: Cox10 (105368619).
- Heme O => Heme A. Heme O + H2O + 2 Acceptor <=> Heme A + 2 Reduced acceptor (R07412, EC 1.17.99.9). Catalysed by heme a synthase: 105360739.
- Cob(I)alamin => Cobamide coenzyme. ATP + Cob(I)alamin <=> Triphosphate + Cobamide coenzyme (R01492, EC 2.5.1.17). Catalysed by cob(I)alamin adenosyltransferase: 105368999.
- Cobinamide => Adenosyl cobinamide. ATP + Cobinamide <=> Triphosphate + Adenosyl cobinamide (R07268, EC 2.5.1.17). Catalysed by cob(I)alamin adenosyltransferase: 105368999.

## Compounds on the reference map, across all species
L-Glutamate; Heme; Glycine; L-Threonine; Cobamide coenzyme; 5-Aminolevulinate; Bilirubin; Biliverdin; Cytochrome c; Cob(II)alamin; Siroheme; Cob(I)alamin; Porphobilinogen; Aquacob(III)alamin; Hydroxymethylbilane; Uroporphyrinogen III; Protoporphyrinogen IX; Hemoglobin; Chlorophyllide; Protoporphyrin; Precorrin 2; Uroporphyrin III; 4,5-Dioxopentanoate; Cyanocobalamin; Protochlorophyllide; L-Glutamyl-tRNA(Glu); Transferrin[Fe(II)]2; Dimethylbenzimidazole; Transferrin[Fe(III)]2; (R)-1-Aminopropan-2-ol; Coproporphyrinogen III; Aminoimidazole ribotide; Magnesium protoporphyrin; (S)-4-Amino-5-oxopentanoate; D-1-Aminopropan-2-ol O-phosphate; Magnesium protoporphyrin monomethyl ester; N1-(5-Phospho-alpha-D-ribosyl)-5,6-dimethylbenzimidazole; Chlorophyll a; Chlorophyll b; Uroporphyrinogen I; Uroporphyrin I; Coproporphyrinogen I; Coproporphyrin I; Coproporphyrin III; Precorrin 3A; Cobyrinate; Cobinamide; alpha-Ribazole; Coenzyme F430; Sirohydrochlorin; Apoferritin; Apotransferrin; Oxyhemoglobin; Myoglobin; Cytochrome a; Catalase; Peroxidase; (3Z)-Phycocyanobilin; Bilirubin beta-diglucuronide; L-Urobilinogen; I-Urobilinogen; D-Urobilinogen; L-Urobilin; Urobilin; D-Urobilin; Pheophytin a; Bacteriopheophytin; (3Z)-Phycoerythrobilin; (3Z)-Phytochromobilin; Precorrin 6Y; Precorrin 6X; Hydrogenobyrinate; Precorrin 3B; Precorrin 4; Precorrin 8X; Precorrin 5; Hydrogenobyrinate a,c diamide; Cob(II)yrinate a,c diamide; Cob(I)yrinate a,c diamide; Adenosyl cobyrinate a,c diamide; Adenosyl cobyrinate hexaamide; Adenosyl cobinamide; Adenosyl cobinamide phosphate; Adenosine-GDP-cobinamide; Bacteriochlorophyll a; Bacteriochlorophyll b; Cobalt-sirohydrochlorin; Cobalt-precorrin 4; Cobalt-precorrin 6; Cobalt-dihydro-precorrin 6; Cobalt-precorrin 8; 15,16-Dihydrobiliverdin; 13(1)-Hydroxy-magnesium-protoporphyrin IX 13-monomethyl ester; 13(1)-Oxo-magnesium-protoporphyrin IX 13-monomethyl ester; Divinylprotochlorophyllide; Divinyl chlorophyllide a; Divinylchlorophyll a; Zn-Bacteriochlorophyll a; L-Threonine O-3-phosphate; Fe2+; Fe3+; Heme A; Heme O; Cobalt-precorrin 5A; Cobalt-precorrin 5B; Cobalt-precorrin 7; 7(1)-Hydroxychlorophyllide a; Chlorophyllide b; Cobalt-factor III; Pheophorbide a; Red chlorophyll catabolite; Pyropheophorbide a; Primary fluorescent chlorophyll catabolite; 7(1)-Hydroxychlorophyll a; 3-Vinylbacteriochlorophyllide a; 3-Hydroxyethylbacteriochlorophyllide a; 3-Hydroxyethylchlorophyllide a; Bacteriochlorophyllide a; Bacteriochlorophyllide b; 8-Ethyl-12-methyl-3-vinylbacteriochlorophyllide d; Bacteriochlorophyllide d; Bacteriochlorophyllide c; Bacteriochlorophyll d; Bacteriochlorophyll c; Ferritin; 5-Oxo-delta-bilirubin; Geranylgeranyl bacteriochlorophyllide a; Fe-coproporphyrin III; 8,12-Diethyl-3-vinylbacteriochlorophyllide d; 12-Ethyl-8-propyl-3-vinylbacteriochlorophyllide d; 12-Ethyl-8-isobutyl-3-vinylbacteriochlorophyllide d; 8-Ethyl-12-methylbacteriochlorophyllide d; 8,12-Diethylbacteriochlorophyllide d; 12-Ethyl-8-propylbacteriochlorophyllide d; 12-Ethyl-8-isobutylbacteriochlorophyllide d; Geranylgeranyl bacteriochlorophyllide b; Nickel-sirohydrochlorin; Nickel-sirohydrochlorin a,c-diamide; 15,17(3)-Seco-F430-17(3)-acid; Bacteriochlorophyllide e; Biliverdin-IX-delta; Biliverdin-IX-beta; 5-Hydroxybenzimidazole; 12,18-Didecarboxysiroheme; Dihydro-heme d1; Heme d1; 5-Methoxybenzimidazole; 5-Methoxy-6-methylbenzimidazole

## Related pathways
- Purine metabolism; Alanine, aspartate and glutamate metabolism; Glycine, serine and threonine metabolism; Riboflavin metabolism
